Organism: Winogradskyella aurantia. Proteins placed by automatic annotation (unreviewed entries).

Sub-pathway: (R)-pantoate from 3-methyl-2-oxobutanoate
Step 1 of 2: 3-methyl-2-oxobutanoate hydroxymethyltransferase (EC 2.1.2.11). Genes: panB (CA834_04935, A0A265UXE7)
  (6R)-5,10-methylene-5,6,7,8-tetrahydrofolate + 3-methyl-2-oxobutanoate + H2O = 2-dehydropantoate + (6S)-5,6,7,8-tetrahydrofolate [RHEA:11824]

Sub-pathway: beta-alanine from L-aspartate
Step 1 of 1: aspartate 1-decarboxylase (EC 4.1.1.11). Genes: panD (CA834_00725, A0A265UZE3)
  L-aspartate + H(+) = beta-alanine + CO2 [RHEA:19497]

Sub-pathway: (R)-pantothenate from (R)-pantoate and beta-alanine
Step 1 of 1: pantoate--beta-alanine ligase (AMP-forming) (EC 6.3.2.1). Genes: panC (CA834_00730, A0A265V1I7)
  (R)-pantoate + beta-alanine + ATP = (R)-pantothenate + AMP + diphosphate + H(+) [RHEA:10912]

Pathway: (R)-pantothenate biosynthesis (cofactor biosynthesis) in Winogradskyella aurantia.
